MapMan bin: Carbohydrate metabolism > starch metabolism > degradation
Species: Solanum tuberosum
Database: MapMan bin assignment (PLAZA 5.0)
Identifier: 3.2.3
Parent bin: Carbohydrate metabolism > starch metabolism
Child terms with annotated genes: Carbohydrate metabolism > starch metabolism > degradation > phosphorylation (4); Carbohydrate metabolism > starch metabolism > degradation > dephosphorylation (4); Carbohydrate metabolism > starch metabolism > degradation > hydrolysis and phosphorolysis (10); Carbohydrate metabolism > starch metabolism > degradation > sugar translocation (2); Carbohydrate metabolism > starch metabolism > degradation > maltose metabolism (1)

Carbohydrate metabolism > starch metabolism > degradation > phosphorylation (4):
GWD3, LOC102580145, LOC102592522, R1

Carbohydrate metabolism > starch metabolism > degradation > dephosphorylation (4):
- LOC102605583 (phosphoglucan phosphatase LSF2, chloroplastic)
- LOC102588806 (phosphoglucan phosphatase DSP4, amyloplastic-like)
- LOC102588091 (phosphoglucan phosphatase DSP4, amyloplastic)
- LOC102603794 (phosphoglucan phosphatase LSF1, chloroplastic)

Carbohydrate metabolism > starch metabolism > degradation > hydrolysis and phosphorolysis (10):
LOC102598863, LOC102584887, LOC102590483, LOC102595076, LOC102584563, PGSC0003DMG400001855, LOC102582328, STP-1, LOC102594291, AMYA1

Carbohydrate metabolism > starch metabolism > degradation > sugar translocation (2):
LOC102577500, LOC102597118

Carbohydrate metabolism > starch metabolism > degradation > maltose metabolism (1):
- LOC102578187 (glycogen phosphorylase 1-like)
